Vesicle trafficking > post-Golgi trafficking > vesicle tethering > Golgin-mediated tethering > golgin (GC6)
Chenopodium quinoa, MapMan bin assignment (PLAZA 5.0)

Identifier: 22.3.4.10.7
Parent bin: Vesicle trafficking > post-Golgi trafficking > vesicle tethering > Golgin-mediated tethering

Genes assigned to this bin (2):
- AUR62034774
- LOC110683997 (golgin candidate 6-like)
